Fatty acid biosynthesis in Hippolais icterina

Class: Lipid metabolism. Proteins placed by automatic annotation (unreviewed entries).

Member: 3-hydroxyacyl-[acyl-carrier-protein] dehydratase (EC 4.2.1.59); 3-oxoacyl-[acyl-carrier-protein] reductase (EC 1.1.1.100); beta-ketoacyl-[acyl-carrier-protein] synthase I (EC 2.3.1.41); [acyl-carrier-protein] S-malonyltransferase (EC 2.3.1.39); enoyl-[acyl-carrier-protein] reductase (NADPH, Re-specific) (EC 1.3.1.39); enoyl-[acyl-carrier-protein] reductase (EC 1.3.1.104); [acyl-carrier-protein] S-acetyltransferase (EC 2.3.1.38); oleoyl-[acyl-carrier-protein] hydrolase (EC 3.1.2.14). Genes: Fasn (HIPICT_R14658, A0A7L2LZH5)
  a (3R)-hydroxyacyl-[ACP] = a (2E)-enoyl-[ACP] + H2O [RHEA:13097]
  (3R)-hydroxydecanoyl-[ACP] = (2E)-decenoyl-[ACP] + H2O [RHEA:41860]
  a (3R)-hydroxyacyl-[ACP] + NADP(+) = a 3-oxoacyl-[ACP] + NADPH + H(+) [RHEA:17397]
  a fatty acyl-[ACP] + malonyl-[ACP] + H(+) = a 3-oxoacyl-[ACP] + holo-[ACP] + CO2 [RHEA:22836]
  holo-[ACP] + malonyl-CoA = malonyl-[ACP] + CoA [RHEA:41792]
  hexanoyl-[ACP] + malonyl-[ACP] + H(+) = 3-oxooctanoyl-[ACP] + holo-[ACP] + CO2 [RHEA:41836]
  tetradecanoyl-[ACP] + malonyl-[ACP] + H(+) = 3-oxohexadecanoyl-[ACP] + holo-[ACP] + CO2 [RHEA:41900]
  octanoyl-[ACP] + malonyl-[ACP] + H(+) = 3-oxodecanoyl-[ACP] + holo-[ACP] + CO2 [RHEA:41852]
  decanoyl-[ACP] + malonyl-[ACP] + H(+) = 3-oxododecanoyl-[ACP] + holo-[ACP] + CO2 [RHEA:41868]
  dodecanoyl-[ACP] + malonyl-[ACP] + H(+) = 3-oxotetradecanoyl-[ACP] + holo-[ACP] + CO2 [RHEA:41884]
  butanoyl-[ACP] + malonyl-[ACP] + H(+) = 3-oxohexanoyl-[ACP] + holo-[ACP] + CO2 [RHEA:41820]
  a 2,3-saturated acyl-[ACP] + NADP(+) = a (2E)-enoyl-[ACP] + NADPH + H(+) [RHEA:22564]
  (3R)-hydroxyhexadecanoyl-[ACP] = (2E)-hexadecenoyl-[ACP] + H2O [RHEA:41908]
  3-oxooctanoyl-[ACP] + NADPH + H(+) = (3R)-hydroxyoctanoyl-[ACP] + NADP(+) [RHEA:41840]
  3-oxohexanoyl-[ACP] + NADPH + H(+) = (3R)-hydroxyhexanoyl-[ACP] + NADP(+) [RHEA:41824]
  hexadecanoyl-[ACP] + malonyl-[ACP] + H(+) = 3-oxooctadecanoyl-[ACP] + holo-[ACP] + CO2 [RHEA:41916]
  (3R)-hydroxybutanoyl-[ACP] = (2E)-butenoyl-[ACP] + H2O [RHEA:41808]
  (3R)-hydroxyhexanoyl-[ACP] = (2E)-hexenoyl-[ACP] + H2O [RHEA:41828]
  3-oxodecanoyl-[ACP] + NADPH + H(+) = (3R)-hydroxydecanoyl-[ACP] + NADP(+) [RHEA:41856]
  (3R)-hydroxytetradecanoyl-[ACP] = (2E)-tetradecenoyl-[ACP] + H2O [RHEA:41892]
  (2E)-butenoyl-[ACP] + NADPH + H(+) = butanoyl-[ACP] + NADP(+) [RHEA:41812]
  (3R)-hydroxydodecanoyl-[ACP] = (2E)-dodecenoyl-[ACP] + H2O [RHEA:41876]
  (3R)-hydroxyoctanoyl-[ACP] = (2E)-octenoyl-[ACP] + H2O [RHEA:41844]
  3-oxohexadecanoyl-[ACP] + NADPH + H(+) = (3R)-hydroxyhexadecanoyl-[ACP] + NADP(+) [RHEA:41904]
  3-oxobutanoyl-[ACP] + NADPH + H(+) = (3R)-hydroxybutanoyl-[ACP] + NADP(+) [RHEA:41804]
  (2E)-hexenoyl-[ACP] + NADPH + H(+) = hexanoyl-[ACP] + NADP(+) [RHEA:41832]
  (2E)-hexadecenoyl-[ACP] + NADPH + H(+) = hexadecanoyl-[ACP] + NADP(+) [RHEA:41912]
  3-oxododecanoyl-[ACP] + NADPH + H(+) = (3R)-hydroxydodecanoyl-[ACP] + NADP(+) [RHEA:41872]
  holo-[ACP] + acetyl-CoA = acetyl-[ACP] + CoA [RHEA:41788]
  acetyl-[ACP] + malonyl-[ACP] + H(+) = 3-oxobutanoyl-[ACP] + holo-[ACP] + CO2 [RHEA:41800]
  3-oxotetradecanoyl-[ACP] + NADPH + H(+) = (3R)-hydroxytetradecanoyl-[ACP] + NADP(+) [RHEA:41888]
  hexadecanoyl-[ACP] + H2O = hexadecanoate + holo-[ACP] + H(+) [RHEA:41932]
  (2E)-tetradecenoyl-[ACP] + NADPH + H(+) = tetradecanoyl-[ACP] + NADP(+) [RHEA:41896]
  tetradecanoyl-[ACP] + H2O = tetradecanoate + holo-[ACP] + H(+) [RHEA:30123]
  (2E)-decenoyl-[ACP] + NADPH + H(+) = decanoyl-[ACP] + NADP(+) [RHEA:41864]
  (2E)-dodecenoyl-[ACP] + NADPH + H(+) = dodecanoyl-[ACP] + NADP(+) [RHEA:41880]
  (2E)-octenoyl-[ACP] + NADPH + H(+) = octanoyl-[ACP] + NADP(+) [RHEA:41848]
  (3R)-hydroxyoctadecanoyl-[ACP] = (2E)-octadecenoyl-[ACP] + H2O [RHEA:41924]
  3-oxooctadecanoyl-[ACP] + NADPH + H(+) = (3R)-hydroxyoctadecanoyl-[ACP] + NADP(+) [RHEA:41920]
  (2E)-octadecenoyl-[ACP] + NADPH + H(+) = octadecanoyl-[ACP] + NADP(+) [RHEA:41928]
Member: [acyl-carrier-protein] S-malonyltransferase (EC 2.3.1.39). Genes: Mcat (HIPICT_R12211, A0A7L2LTF4)
  holo-[ACP] + malonyl-CoA = malonyl-[ACP] + CoA [RHEA:41792]
Member: very-long-chain (3R)-3-hydroxyacyl-CoA dehydratase (EC 4.2.1.134). Genes: Hacd3 (HIPICT_R01635, A0A7L2LIP6), Hacd2 (HIPICT_R07477, A0A7L2LPY0), Hacd4 (HIPICT_R12571, A0A7L2LRU4), Hacd1 (HIPICT_R00865, A0A7L2MBB9)
  a very-long-chain (3R)-3-hydroxyacyl-CoA = a very-long-chain (2E)-enoyl-CoA + H2O [RHEA:45812]
  (3R)-hydroxyhexadecanoyl-CoA = (2E)-hexadecenoyl-CoA + H2O [RHEA:39159]
